Selenocysteinyl-tRNA(Sec) biosynthesis in Streptomyces netropsis

Class: Aminoacyl-tRNA biosynthesis. Proteins placed by automatic annotation (unreviewed entries).

Sub-pathway: L-seryl-tRNA(Sec) from L-serine and tRNA(Sec)
Step 1 of 1: serine--tRNA ligase (EC 6.1.1.11). Genes: serS (FHS38_003870, A0A7W7LDU5)
  tRNA(Ser) + L-serine + ATP = L-seryl-tRNA(Ser) + AMP + diphosphate + H(+) [RHEA:12292]
  tRNA(Sec) + L-serine + ATP = L-seryl-tRNA(Sec) + AMP + diphosphate + H(+) [RHEA:42580]
